One subsystem of EMBL GEMs Thermocrispum municipale DSM 44069, a genome-scale metabolic model of Thermocrispum municipale DSM 44069: 15 reactions and 18 genes.
The model file names no subsystems; reactions are grouped by the subsystem or pathway that their identifiers have in BiGG, VMH, KEGG or MetaCyc, so a group may be only a fragment of its pathway.

1. D-alanine-D-alanine dipeptidase, EC 3.4.13.22
   D-Alanyl-D-alanine + H2O -> 2 D-Alanine  (cytosol)
   Genes: WP_052344528.1

2. Murein D,D-endopeptidase (murein5px4p) (periplasm)
   H2O + Two disacharide linked murein units, pentapeptide crosslinked tetrapeptide (A2pm->D-ala) (middle of chain) -> Two linked disacharide pentapeptide and tetrapeptide murein units (uncrosslinked, middle of chain)  (periplasm)
   Genes: WP_052344578.1

3. Murein D,D-endopeptidase (murein4px4px4p) (periplasm)
   H2O + Three disacharide linked murein units (tetrapeptide crosslinked tetrapeptide (A2pm->D-ala) & tetrapeptide corsslinked tetrapeptide (A2pm->D-ala)) (middle of chain) -> Three disacharide linked murein units (tetrapeptide crosslinked tetrapeptide (A2pm->D-ala), one uncrosslinked tetrapaptide) (middle of chain)  (periplasm)
   Genes: WP_052344578.1

4. Murein lytic transglycosylase (murein4px4p4p) (periplasm)
   Three disacharide linked murein units (tetrapeptide crosslinked tetrapeptide (A2pm->D-ala), one uncrosslinked tetrapaptide) (middle of chain) -> N-Acetyl-D-glucosamine(anhydrous)N-Acetylmuramyl-tetrapeptide + Two disacharide linked murein units, tetrapeptide corsslinked tetrapeptide (A2pm->D-ala) (middle of chain)  (periplasm)

5. N-Acetyl-D-glucosamine(anhydrous)N-Acetylmuramyl-tetrapeptide amidase (periplasm)
   N-Acetyl-D-glucosamine(anhydrous)N-Acetylmuramyl-tetrapeptide + H2O -> L-alanine-D-glutamate-meso-2,6-diaminoheptanedioate-D-alanine + N-Acetyl-D-glucosamine(anhydrous)N-Acetylmuramic acid  (periplasm)
   Genes: WP_028850142.1 or WP_084612195.1

6. Tetrapeptide (LalaDgluMdapDala) transport via ABC system (periplasm)
   ATP [cytosol] + H2O [cytosol] + L-alanine-D-glutamate-meso-2,6-diaminoheptanedioate-D-alanine [periplasm] -> L-alanine-D-glutamate-meso-2,6-diaminoheptanedioate-D-alanine [cytosol] + ADP [cytosol] + H+ [cytosol] + Phosphate [cytosol]
   Genes: WP_028850033.1 and WP_028850035.1 and WP_028850036.1 and WP_043659883.1 and WP_084612213.1

7. UDP-N-acetylmuramate:L-alanyl-gamma-D-glutamyl-meso-diaminopimelate-D-alanine ligase
   L-alanine-D-glutamate-meso-2,6-diaminoheptanedioate-D-alanine + ATP + UDP-N-acetylmuramate -> ADP + H+ + Phosphate + UDP-N-acetylmuramoyl-L-alanyl-D-gamma-glutamyl-meso-2,6-diaminopimelate-D-alanine  (cytosol)

8. UDP-N-acetylmuramoyl-L-alanyl-D-gamma-glutamyl-meso-2,6-diaminopimelate-D-alanine L,D-carboxypeptidase
   H2O + UDP-N-acetylmuramoyl-L-alanyl-D-gamma-glutamyl-meso-2,6-diaminopimelate-D-alanine -> D-Alanine + UDP-N-acetylmuramoyl-L-alanyl-D-gamma-glutamyl-meso-2,6-diaminopimelate  (cytosol)
   Genes: WP_084612338.1

9. Murein D,D-endopeptidase (murein4px4p) (periplasm)
   H2O + Two disacharide linked murein units, tetrapeptide corsslinked tetrapeptide (A2pm->D-ala) (middle of chain) -> Two linked disacharide tetrapeptide murein units (uncrosslinked, middle of chain)  (periplasm)
   Genes: WP_052344578.1

10. Murein lytic transglycosylase (murein4p4p) (periplasm)
   Two linked disacharide tetrapeptide murein units (uncrosslinked, middle of chain) -> 2 N-Acetyl-D-glucosamine(anhydrous)N-Acetylmuramyl-tetrapeptide  (periplasm)

11. Murein L,D-endopeptidase (murein5px3p) (periplasm)
   H2O + Two disacharide linked murein units, pentapeptide corsslinked tripeptide (A2pm->A2pm) (middle of chain) -> Two linked disacharide pentapeptide and tripeptide murein units (uncrosslinked, middle of chain)  (periplasm)
   Genes: WP_028849708.1 or WP_028851395.1 or WP_028851625.1 or WP_052344405.1 or WP_052345339.1 or WP_084612431.1

12. Murein lytic transglycosylase (murein4p3p) (periplasm)
   Two linked disacharide tetrapeptide and tripeptide murein units (uncrosslinked, middle of chain) -> N-Acetyl-D-glucosamine(anhydrous)N-Acetylmuramyl-tripeptide + N-Acetyl-D-glucosamine(anhydrous)N-Acetylmuramyl-tetrapeptide  (periplasm)

13. N-Acetyl-D-glucosamine(anhydrous)N-Acetylmuramyl-tripeptide amidase (periplasm)
   N-Acetyl-D-glucosamine(anhydrous)N-Acetylmuramyl-tripeptide + H2O -> L-alanine-D-glutamate-meso-2,6-diaminoheptanedioate + N-Acetyl-D-glucosamine(anhydrous)N-Acetylmuramic acid  (periplasm)
   Genes: WP_028850142.1 or WP_084612195.1

14. Tripeptide (LalaDgluMdap) transport via ABC system (periplasm)
   ATP [cytosol] + H2O [cytosol] + L-alanine-D-glutamate-meso-2,6-diaminoheptanedioate [periplasm] -> L-alanine-D-glutamate-meso-2,6-diaminoheptanedioate [cytosol] + ADP [cytosol] + H+ [cytosol] + Phosphate [cytosol]
   Genes: WP_028849806.1 and WP_028850033.1 and WP_028850035.1 and WP_043659883.1 and WP_052344617.1

15. UDP-N-acetylmuramate:L-alanyl-gamma-D-glutamyl-meso-diaminopimelate ligase
   L-alanine-D-glutamate-meso-2,6-diaminoheptanedioate + ATP + UDP-N-acetylmuramate -> ADP + H+ + Phosphate + UDP-N-acetylmuramoyl-L-alanyl-D-gamma-glutamyl-meso-2,6-diaminopimelate  (cytosol)

Subsystem: Murein Recycling